A KEGG organism pathway
Organism: Pseudomonas mediterranea (Prokaryotes > Bacteria > other Gammaproteobacteria > Pseudomonas)
Derived from the reference map by orthology, which does not show that the pathway is active here.

Reaction sequence 1 (genes listed for only part of it):
Step 1: Palmitoyl-CoA => trans-Hexadec-2-enoyl-CoA. Palmitoyl-CoA + FAD <=> trans-Hexadec-2-enoyl-CoA + FADH2 (R01279, EC 1.3.8.7, 1.3.8.8, 1.3.99.-). Catalysed by acyl-CoA dehydrogenase: E3Z27_09900; long-chain-acyl-CoA dehydrogenase: E3Z27_23410; acyl-CoA dehydrogenase: E3Z27_19830.
Step 2: trans-Hexadec-2-enoyl-CoA <=> (S)-3-Hydroxyhexadecanoyl-CoA. (S)-3-Hydroxyhexadecanoyl-CoA <=> trans-Hexadec-2-enoyl-CoA + H2O (R04738, EC 4.2.1.17). Catalysed by enoyl-CoA hydratase: E3Z27_14875; 3-hydroxyacyl-CoA dehydrogenase / enoyl-CoA hydratase / 3-hydroxybutyryl-CoA epimerase: E3Z27_19470; 3-hydroxyacyl-CoA dehydrogenase / enoyl-CoA hydratase / 3-hydroxybutyryl-CoA epimerase / enoyl-CoA isomerase: fadB (E3Z27_09295).
Step 3: (S)-3-Hydroxyhexadecanoyl-CoA <=> 3-Oxopalmitoyl-CoA. (S)-3-Hydroxyhexadecanoyl-CoA + NAD+ <=> 3-Oxopalmitoyl-CoA + NADH + H+ (R04737, EC 1.1.1.35). Catalysed by 3-hydroxyacyl-CoA dehydrogenase / enoyl-CoA hydratase / 3-hydroxybutyryl-CoA epimerase: E3Z27_19470; 3-hydroxyacyl-CoA dehydrogenase / enoyl-CoA hydratase / 3-hydroxybutyryl-CoA epimerase / enoyl-CoA isomerase: fadB.
Step 4: 3-Oxopalmitoyl-CoA <=> Tetradecanoyl-CoA + Acetyl-CoA. Tetradecanoyl-CoA + Acetyl-CoA <=> CoA + 3-Oxopalmitoyl-CoA (R03991, EC 2.3.1.16). Catalysed by acetyl-CoA acyltransferase: E3Z27_08160, fadA (E3Z27_09300).
Step 5: Tetradecanoyl-CoA => trans-Tetradec-2-enoyl-CoA. Tetradecanoyl-CoA + FAD <=> trans-Tetradec-2-enoyl-CoA + FADH2 (R03990, EC 1.3.8.7, 1.3.8.8, 1.3.99.-). Catalysed by acyl-CoA dehydrogenase: E3Z27_09900; long-chain-acyl-CoA dehydrogenase: E3Z27_23410; acyl-CoA dehydrogenase: E3Z27_19830.
Step 6: trans-Tetradec-2-enoyl-CoA <=> (S)-3-Hydroxytetradecanoyl-CoA. (S)-3-Hydroxytetradecanoyl-CoA <=> trans-Tetradec-2-enoyl-CoA + H2O (R04740, EC 4.2.1.17). Catalysed by enoyl-CoA hydratase: E3Z27_14875; 3-hydroxyacyl-CoA dehydrogenase / enoyl-CoA hydratase / 3-hydroxybutyryl-CoA epimerase: E3Z27_19470; 3-hydroxyacyl-CoA dehydrogenase / enoyl-CoA hydratase / 3-hydroxybutyryl-CoA epimerase / enoyl-CoA isomerase: fadB.
Step 7: (S)-3-Hydroxytetradecanoyl-CoA <=> 3-Oxotetradecanoyl-CoA. (S)-3-Hydroxytetradecanoyl-CoA + NAD+ <=> 3-Oxotetradecanoyl-CoA + NADH (R04739, EC 1.1.1.35). Catalysed by 3-hydroxyacyl-CoA dehydrogenase / enoyl-CoA hydratase / 3-hydroxybutyryl-CoA epimerase: E3Z27_19470; 3-hydroxyacyl-CoA dehydrogenase / enoyl-CoA hydratase / 3-hydroxybutyryl-CoA epimerase / enoyl-CoA isomerase: fadB.
Step 8: 3-Oxotetradecanoyl-CoA <=> Lauroyl-CoA + Acetyl-CoA. Lauroyl-CoA + Acetyl-CoA <=> CoA + 3-Oxotetradecanoyl-CoA (R03858, EC 2.3.1.16). Catalysed by acetyl-CoA acyltransferase: E3Z27_08160, fadA.
Step 9: Lauroyl-CoA => 2-trans-Dodecenoyl-CoA. Lauroyl-CoA + FAD <=> 2-trans-Dodecenoyl-CoA + FADH2 (R03857, EC 1.3.8.7, 1.3.8.8, 1.3.99.-). Catalysed by acyl-CoA dehydrogenase: E3Z27_09900; long-chain-acyl-CoA dehydrogenase: E3Z27_23410; acyl-CoA dehydrogenase: E3Z27_19830.
Step 10: 2-trans-Dodecenoyl-CoA <=> (S)-3-Hydroxydodecanoyl-CoA. (S)-3-Hydroxydodecanoyl-CoA <=> 2-trans-Dodecenoyl-CoA + H2O (R04170, EC 4.2.1.17). Catalysed by enoyl-CoA hydratase: E3Z27_14875; 3-hydroxyacyl-CoA dehydrogenase / enoyl-CoA hydratase / 3-hydroxybutyryl-CoA epimerase: E3Z27_19470; 3-hydroxyacyl-CoA dehydrogenase / enoyl-CoA hydratase / 3-hydroxybutyryl-CoA epimerase / enoyl-CoA isomerase: fadB.
Step 11: (S)-3-Hydroxydodecanoyl-CoA <=> 3-Oxododecanoyl-CoA. (S)-3-Hydroxydodecanoyl-CoA + NAD+ <=> 3-Oxododecanoyl-CoA + NADH + H+ (R04741, EC 1.1.1.35). Catalysed by 3-hydroxyacyl-CoA dehydrogenase / enoyl-CoA hydratase / 3-hydroxybutyryl-CoA epimerase: E3Z27_19470; 3-hydroxyacyl-CoA dehydrogenase / enoyl-CoA hydratase / 3-hydroxybutyryl-CoA epimerase / enoyl-CoA isomerase: fadB.
Step 12: 3-Oxododecanoyl-CoA <=> Decanoyl-CoA + Acetyl-CoA. Decanoyl-CoA + Acetyl-CoA <=> CoA + 3-Oxododecanoyl-CoA (R04742, EC 2.3.1.16). Catalysed by acetyl-CoA acyltransferase: E3Z27_08160, fadA.
Step 13: Decanoyl-CoA => trans-Dec-2-enoyl-CoA. Decanoyl-CoA + FAD <=> trans-Dec-2-enoyl-CoA + FADH2 (R04754, EC 1.3.8.7, 1.3.8.8, 1.3.99.-). Catalysed by acyl-CoA dehydrogenase: E3Z27_09900; long-chain-acyl-CoA dehydrogenase: E3Z27_23410; acyl-CoA dehydrogenase: E3Z27_19830.
Step 14: trans-Dec-2-enoyl-CoA <=> (S)-Hydroxydecanoyl-CoA. (S)-Hydroxydecanoyl-CoA <=> trans-Dec-2-enoyl-CoA + H2O (R04744, EC 4.2.1.17). Catalysed by enoyl-CoA hydratase: E3Z27_14875; 3-hydroxyacyl-CoA dehydrogenase / enoyl-CoA hydratase / 3-hydroxybutyryl-CoA epimerase: E3Z27_19470; 3-hydroxyacyl-CoA dehydrogenase / enoyl-CoA hydratase / 3-hydroxybutyryl-CoA epimerase / enoyl-CoA isomerase: fadB.
Step 15: (S)-Hydroxydecanoyl-CoA <=> 3-Oxodecanoyl-CoA. Reaction R04743. No gene is listed for this step.
Step 16: 3-Oxodecanoyl-CoA <=> Octanoyl-CoA + Acetyl-CoA. Octanoyl-CoA + Acetyl-CoA <=> CoA + 3-Oxodecanoyl-CoA (R03778, EC 2.3.1.16). Catalysed by acetyl-CoA acyltransferase: E3Z27_08160, fadA.
Step 17: Octanoyl-CoA => trans-Oct-2-enoyl-CoA. Octanoyl-CoA + FAD <=> trans-Oct-2-enoyl-CoA + FADH2 (R03777, EC 1.3.8.7, 1.3.8.8, 1.3.99.-). Catalysed by acyl-CoA dehydrogenase: E3Z27_09900; long-chain-acyl-CoA dehydrogenase: E3Z27_23410; acyl-CoA dehydrogenase: E3Z27_19830.
Step 18: trans-Oct-2-enoyl-CoA <=> (S)-3-Hydroxyoctanoyl-CoA. (S)-3-Hydroxyoctanoyl-CoA <=> trans-Oct-2-enoyl-CoA + H2O (R04746, EC 4.2.1.17). Catalysed by enoyl-CoA hydratase: E3Z27_14875; 3-hydroxyacyl-CoA dehydrogenase / enoyl-CoA hydratase / 3-hydroxybutyryl-CoA epimerase: E3Z27_19470; 3-hydroxyacyl-CoA dehydrogenase / enoyl-CoA hydratase / 3-hydroxybutyryl-CoA epimerase / enoyl-CoA isomerase: fadB.
Step 19: (S)-3-Hydroxyoctanoyl-CoA <=> 3-Oxooctanoyl-CoA. (S)-3-Hydroxyoctanoyl-CoA + NAD+ <=> 3-Oxooctanoyl-CoA + NADH + H+ (R04745, EC 1.1.1.35). Catalysed by 3-hydroxyacyl-CoA dehydrogenase / enoyl-CoA hydratase / 3-hydroxybutyryl-CoA epimerase: E3Z27_19470; 3-hydroxyacyl-CoA dehydrogenase / enoyl-CoA hydratase / 3-hydroxybutyryl-CoA epimerase / enoyl-CoA isomerase: fadB.
Step 20: 3-Oxooctanoyl-CoA <=> Hexanoyl-CoA + Acetyl-CoA. Hexanoyl-CoA + Acetyl-CoA <=> CoA + 3-Oxooctanoyl-CoA (R04747, EC 2.3.1.16). Catalysed by acetyl-CoA acyltransferase: E3Z27_08160, fadA.
Step 21: Hexanoyl-CoA => trans-Hex-2-enoyl-CoA. Hexanoyl-CoA + FAD <=> trans-Hex-2-enoyl-CoA + FADH2 (R04751, EC 1.3.8.1, 1.3.8.7, 1.3.8.8, 1.3.99.-). Catalysed by butyryl-CoA dehydrogenase: E3Z27_14880; acyl-CoA dehydrogenase: E3Z27_09900; long-chain-acyl-CoA dehydrogenase: E3Z27_23410; acyl-CoA dehydrogenase: E3Z27_19830.
Step 22: trans-Hex-2-enoyl-CoA <=> (S)-Hydroxyhexanoyl-CoA. (S)-Hydroxyhexanoyl-CoA <=> trans-Hex-2-enoyl-CoA + H2O (R04749, EC 4.2.1.17). Catalysed by enoyl-CoA hydratase: E3Z27_14875; 3-hydroxyacyl-CoA dehydrogenase / enoyl-CoA hydratase / 3-hydroxybutyryl-CoA epimerase: E3Z27_19470; 3-hydroxyacyl-CoA dehydrogenase / enoyl-CoA hydratase / 3-hydroxybutyryl-CoA epimerase / enoyl-CoA isomerase: fadB.
Step 23: (S)-Hydroxyhexanoyl-CoA <=> 3-Oxohexanoyl-CoA. (S)-Hydroxyhexanoyl-CoA + NAD+ <=> 3-Oxohexanoyl-CoA + NADH + H+ (R04748, EC 1.1.1.35). Catalysed by 3-hydroxyacyl-CoA dehydrogenase / enoyl-CoA hydratase / 3-hydroxybutyryl-CoA epimerase: E3Z27_19470; 3-hydroxyacyl-CoA dehydrogenase / enoyl-CoA hydratase / 3-hydroxybutyryl-CoA epimerase / enoyl-CoA isomerase: fadB.
Step 24: 3-Oxohexanoyl-CoA <=> Butanoyl-CoA + Acetyl-CoA. Acetyl-CoA + Butanoyl-CoA <=> CoA + 3-Oxohexanoyl-CoA (R01177, EC 2.3.1.16, 2.3.1.9). Catalysed by acetyl-CoA C-acetyltransferase: E3Z27_03240, E3Z27_10305, E3Z27_14885, E3Z27_19475; acetyl-CoA acyltransferase: E3Z27_08160, fadA.
Step 25: Butanoyl-CoA => Crotonoyl-CoA. Butanoyl-CoA + FAD <=> FADH2 + Crotonoyl-CoA (R01175, EC 1.3.8.1, 1.3.8.7, 1.3.99.-). Catalysed by butyryl-CoA dehydrogenase: E3Z27_14880; acyl-CoA dehydrogenase: E3Z27_09900; acyl-CoA dehydrogenase: E3Z27_19830.
Step 26: Crotonoyl-CoA <=> (S)-3-Hydroxybutanoyl-CoA. (S)-3-Hydroxybutanoyl-CoA <=> Crotonoyl-CoA + H2O (R03026, EC 4.2.1.17). Catalysed by enoyl-CoA hydratase: E3Z27_14875; 3-hydroxyacyl-CoA dehydrogenase / enoyl-CoA hydratase / 3-hydroxybutyryl-CoA epimerase: E3Z27_19470; 3-hydroxyacyl-CoA dehydrogenase / enoyl-CoA hydratase / 3-hydroxybutyryl-CoA epimerase / enoyl-CoA isomerase: fadB.
Step 27: (S)-3-Hydroxybutanoyl-CoA <=> Acetoacetyl-CoA. (S)-3-Hydroxybutanoyl-CoA + NAD+ <=> Acetoacetyl-CoA + NADH + H+ (R01975, EC 1.1.1.35). Catalysed by 3-hydroxyacyl-CoA dehydrogenase / enoyl-CoA hydratase / 3-hydroxybutyryl-CoA epimerase: E3Z27_19470; 3-hydroxyacyl-CoA dehydrogenase / enoyl-CoA hydratase / 3-hydroxybutyryl-CoA epimerase / enoyl-CoA isomerase: fadB.
Step 28: Acetoacetyl-CoA <=> Acetyl-CoA. 2 Acetyl-CoA <=> CoA + Acetoacetyl-CoA (R00238, EC 2.3.1.16, 2.3.1.9). Catalysed by acetyl-CoA C-acetyltransferase: E3Z27_03240, E3Z27_10305, E3Z27_14885, E3Z27_19475; acetyl-CoA acyltransferase: E3Z27_08160, fadA.

Further reactions:
* Hexadecanoic acid <=> Palmitoyl-CoA. ATP + Hexadecanoic acid + CoA <=> AMP + Palmitoyl-CoA + Diphosphate (R01280, EC 6.2.1.3). Catalysed by long-chain-fatty-acid---CoA ligase: E3Z27_06510, E3Z27_22290.
* (S)-3-Hydroxybutanoyl-CoA <=> (R)-3-Hydroxybutanoyl-CoA (R03276, EC 5.1.2.3). Catalysed by 3-hydroxyacyl-CoA dehydrogenase / enoyl-CoA hydratase / 3-hydroxybutyryl-CoA epimerase: E3Z27_19470; 3-hydroxyacyl-CoA dehydrogenase / enoyl-CoA hydratase / 3-hydroxybutyryl-CoA epimerase / enoyl-CoA isomerase: fadB.
* Glutaryl-CoA => Crotonoyl-CoA. Glutaryl-CoA + FAD <=> FADH2 + Crotonoyl-CoA + CO2 (R02487, EC 1.3.8.6). Catalysed by glutaryl-CoA dehydrogenase: E3Z27_00670.
* cis,cis-3,6-Dodecadienoyl-CoA <=> trans,cis-Lauro-2,6-dienoyl-CoA (R04756, EC 5.3.3.8). Catalysed by 3-hydroxyacyl-CoA dehydrogenase / enoyl-CoA hydratase / 3-hydroxybutyryl-CoA epimerase / enoyl-CoA isomerase: fadB.
* Primary alcohol <=> Aldehyde. Primary alcohol + NAD+ <=> Aldehyde + NADH + H+ (R00623, EC 1.1.1.1). Catalysed by S-(hydroxymethyl)glutathione dehydrogenase / alcohol dehydrogenase: E3Z27_05690; alcohol dehydrogenase, propanol-preferring: E3Z27_11650; alcohol dehydrogenase: yiaY (E3Z27_06840).
* Aldehyde <=> Fatty acid. Aldehyde + NAD+ + H2O <=> Fatty acid + NADH + H+ (R00631, EC 1.2.1.3). Catalysed by aldehyde dehydrogenase (NAD+): E3Z27_14515, E3Z27_14815, E3Z27_17405.
* Oxidized rubredoxin => Reduced rubredoxin. 2 Reduced rubredoxin + NAD+ + H+ <=> 2 Oxidized rubredoxin + NADH (R02000, EC 1.18.1.1, 1.18.1.3). Catalysed by 3-phenylpropionate/trans-cinnamate dioxygenase ferredoxin reductase component: E3Z27_11905; rubredoxin---NAD+ reductase: E3Z27_27880.

This pathway is Fatty acid degradation - Pseudomonas mediterranea.
KEGG pathway pmed00071
Class: Metabolism > Lipid metabolism

Modules complete in this genome:
* beta-Oxidation, acyl-CoA synthesis (M00086)
* beta-Oxidation (M00087)
